Organism: Coffea canephora
Source: MapMan bin assignment (PLAZA 5.0)

Genes assigned to this bin (1):
- Cc02_g22270

MapMan bin: Protein biosynthesis > ribosome biogenesis > large ribosomal subunit (LSU) > LSU processome > pre-60S ribosomal subunit nuclear export > export factor (MRT4)
Identifier: 17.1.2.2.2.6
Parent bin: Protein biosynthesis > ribosome biogenesis > large ribosomal subunit (LSU) > LSU processome > pre-60S ribosomal subunit nuclear export
